Alginate biosynthesis in [Enterobacter] lignolyticus SCF1

Class: Glycan biosynthesis. Proteins placed by automatic annotation (unreviewed entries).

Other members. Genes: Entcl_0771 (E3G431)
